Xylan degradation in Nocardiopsis algeriensis

Class: Glycan degradation. Proteins placed by automatic annotation (unreviewed entries).

Other members. Genes: FHS13_001359 (A0A841IMK7)
